A KEGG organism pathway
Organism: Bradyrhizobium icense (Prokaryotes > Bacteria > Alphaproteobacteria > Bradyrhizobium)
Genes are placed on KEGG's reference pathway by orthology. The organism may not use every step.

Reaction sequence 1
1) D-Fructose 6-phosphate <=> D-Mannose 6-phosphate. D-Mannose 6-phosphate <=> D-Fructose 6-phosphate (R00772, EC 5.3.1.8). Catalysed by mannose-1-phosphate guanylyltransferase / mannose-6-phosphate isomerase: LMTR13_28225, LMTR13_34215.
2) D-Mannose 6-phosphate <=> D-Mannose 1-phosphate (R01818, EC 5.4.2.8). Catalysed by phosphomannomutase / phosphoglucomutase: LMTR13_02475.
3) D-Mannose 1-phosphate => GDP-mannose. GTP + D-Mannose 1-phosphate <=> Diphosphate + GDP-mannose (R00885, EC 2.7.7.13). Catalysed by mannose-1-phosphate guanylyltransferase / mannose-6-phosphate isomerase: LMTR13_28225, LMTR13_34215.

Reaction sequence 2
1) GDP-mannose => GDP-4-dehydro-6-deoxy-D-mannose. GDP-mannose <=> GDP-4-dehydro-6-deoxy-D-mannose + H2O (R00888, EC 4.2.1.47). Catalysed by GDPmannose 4,6-dehydratase: LMTR13_09925, LMTR13_10820, LMTR13_10910, LMTR13_24040.
2) GDP-4-dehydro-6-deoxy-D-mannose => GDP-L-fucose. GDP-L-fucose + NADP+ <=> GDP-4-dehydro-6-deoxy-D-mannose + NADPH + H+ (R05692, EC 1.1.1.271). Catalysed by GDP-L-fucose synthase: LMTR13_09920, LMTR13_10815, LMTR13_10915, LMTR13_24045.

Further reactions
D-Fructose 6-phosphate => D-Fructose 1,6-bisphosphate. ATP + D-Fructose 6-phosphate <=> ADP + D-Fructose 1,6-bisphosphate (R00756, EC 2.7.1.11). Catalysed by 6-phosphofructokinase 2: LMTR13_01950; ATP-dependent phosphofructokinase / diphosphate-dependent phosphofructokinase: LMTR13_13005.
D-Fructose 1,6-bisphosphate => D-Fructose 6-phosphate. D-Fructose 1,6-bisphosphate + H2O <=> D-Fructose 6-phosphate + Orthophosphate (R00762, EC 3.1.3.11). Catalysed by fructose 1,6-bisphosphate aldolase/phosphatase: LMTR13_13010; fructose-1,6-bisphosphatase I: LMTR13_06325; fructose-1,6-bisphosphatase II / sedoheptulose-1,7-bisphosphatase: LMTR13_21270.
D-Fructose 6-phosphate <=> D-Fructose 1,6-bisphosphate. Diphosphate + D-Fructose 6-phosphate <=> Orthophosphate + D-Fructose 1,6-bisphosphate (R00764, EC 2.7.1.90). Catalysed by ATP-dependent phosphofructokinase / diphosphate-dependent phosphofructokinase: LMTR13_13005.
D-Fructose 1,6-bisphosphate <=> D-Glyceraldehyde 3-phosphate. D-Fructose 1,6-bisphosphate <=> Glycerone phosphate + D-Glyceraldehyde 3-phosphate (R01068, EC 4.1.2.13). Catalysed by fructose 1,6-bisphosphate aldolase/phosphatase: LMTR13_13010; fructose-bisphosphate aldolase, class I: LMTR13_03830; fructose-bisphosphate aldolase, class II: LMTR13_03835, LMTR13_06340.
D-Glyceraldehyde 3-phosphate <=> Glycerone phosphate (R01015, EC 5.3.1.1). Catalysed by triosephosphate isomerase (TIM): LMTR13_19200.
D-Fructose 1-phosphate <=> Glycerone phosphate + D-Glyceraldehyde (R02568, EC 4.1.2.13). Catalysed by fructose 1,6-bisphosphate aldolase/phosphatase: LMTR13_13010; fructose-bisphosphate aldolase, class I: LMTR13_03830; fructose-bisphosphate aldolase, class II: LMTR13_03835, LMTR13_06340.
D-Mannose => D-Mannose 6-phosphate. Protein N(pi)-phospho-L-histidine + D-Mannose <=> Protein histidine + D-Mannose 6-phosphate (R02630, EC 2.7.1.191). Catalysed by mannose PTS system EIIA component: LMTR13_02355.
GDP-mannose => GDP-D-mannuronate. GDP-mannose + H2O + 2 NAD+ <=> GDP-D-mannuronate + 2 NADH + 2 H+ (R00880, EC 1.1.1.132). Catalysed by GDP-mannose 6-dehydrogenase: LMTR13_08410.
2-Dehydro-3-deoxy-L-rhamnonate => 2,4-Diketo-3-deoxy-L-fuconate. 2-Dehydro-3-deoxy-L-rhamnonate + NAD+ <=> 2,4-Diketo-3-deoxy-L-fuconate + NADH + H+ (R11339, EC 1.1.1.401). Catalysed by 2-dehydro-3-deoxy-L-rhamnonate dehydrogenase (NAD+): LMTR13_23485.
2,4-Diketo-3-deoxy-L-fuconate => (S)-Lactate. 2,4-Diketo-3-deoxy-L-fuconate + H2O <=> (S)-Lactate + Pyruvate (R10691, EC 3.7.1.26). Catalysed by 2,4-didehydro-3-deoxy-L-rhamnonate hydrolase: LMTR13_17460.
L-Fuculose 1-phosphate => (S)-Lactaldehyde + Glycerone phosphate. L-Fuculose 1-phosphate <=> Glycerone phosphate + (S)-Lactaldehyde (R02262, EC 4.1.2.17). Catalysed by L-fuculose-phosphate aldolase: LMTR13_10615.
L-Fucose => L-Fucono-1,5-lactone. L-Fucose + NAD+ <=> L-Fucono-1,5-lactone + NADH + H+ (R08926, EC 1.1.1.122). Catalysed by D-threo-aldose 1-dehydrogenase: LMTR13_14095.
2-Dehydro-3-deoxy-L-fuconate => 2,4-Diketo-3-deoxy-L-fuconate. 2-Dehydro-3-deoxy-L-fuconate + NAD+ <=> 2,4-Diketo-3-deoxy-L-fuconate + NADH + H+ (R10690, EC 1.1.1.434). Catalysed by 2-dehydro-3-deoxy-L-fuconate 4-dehydrogenase: LMTR13_23480.

Other genes on the map
LMTR13_08420: hypothetical protein

This pathway is Fructose and mannose metabolism - Bradyrhizobium icense.
KEGG pathway bic00051
Class: Metabolism > Carbohydrate metabolism

Modules complete in this genome
GDP-L-Fuc biosynthesis, GDP-Man => GDP-L-Fuc (M01016)
GDP-Man biosynthesis, Fru-6P => GDP-Man (M01000)
